Monobactam biosynthesis - Paenibacillus tritici
KEGG pathway ptri00261
Organism: Paenibacillus tritici (Prokaryotes > Bacteria > Bacilli > Paenibacillus)
The steps and any description are KEGG's general ones. This genome's genes are matched to them by orthology.
Class: Metabolism > Biosynthesis of other secondary metabolites

Monobactams are beta-lactam antibiotics containing a monocyclic beta-lactam nucleus, which is structurally different from penicillin and cephalosporin core structures with another fused ring. This diagram shows biosynthesis of nocardicin A, a naturally occurring monobactam, via the pentapeptide formed by condensation of L-4-hydroxyphenylglycine (L-pHPG), L-arginine and L-serine. Other naturally occurring monobactams are also shown but the biosynthetic pathway is not yet fully characterized. Sulfazecin and other 3-aminomonobactamic acid derivatives are derived from serine or threonine, and tabtoxinine-beta-lactam is a phytotoxin. Aztreonam, a synthetic monobactam originally isolated as SQ 26,180 from Chromobacterium violaceum, is the first clinically used monobactam.

Reactions:
* L-Aspartate => 4-Phospho-L-aspartate. ATP + L-Aspartate <=> ADP + 4-Phospho-L-aspartate (R00480, EC 2.7.2.4). Catalysed by aspartate kinase: dapG (KDC22_19260), KDC22_21765.
* Sulfate => Adenylyl sulfate. ATP + Sulfate <=> Diphosphate + Adenylyl sulfate (R00529, EC 2.7.7.4). Catalysed by sulfate adenylyltransferase: sat (KDC22_29590).
* Pyruvate + L-Aspartate 4-semialdehyde => (2S,4S)-4-Hydroxy-2,3,4,5-tetrahydrodipicolinate. L-Aspartate 4-semialdehyde + Pyruvate <=> (2S,4S)-4-Hydroxy-2,3,4,5-tetrahydrodipicolinate + H2O (R10147, EC 4.3.3.7). Catalysed by 4-hydroxy-tetrahydrodipicolinate synthase: dapA (KDC22_19120), dapA (KDC22_19255), KDC22_28015.
* (2S,4S)-4-Hydroxy-2,3,4,5-tetrahydrodipicolinate => 2,3,4,5-Tetrahydrodipicolinate. 2,3,4,5-Tetrahydrodipicolinate + NAD+ + H2O <=> (2S,4S)-4-Hydroxy-2,3,4,5-tetrahydrodipicolinate + NADH + H+ (R04198, EC 1.17.1.8). Catalysed by 4-hydroxy-tetrahydrodipicolinate reductase: KDC22_20755.
* (2S,4S)-4-Hydroxy-2,3,4,5-tetrahydrodipicolinate => 2,3,4,5-Tetrahydrodipicolinate. 2,3,4,5-Tetrahydrodipicolinate + NADP+ + H2O <=> (2S,4S)-4-Hydroxy-2,3,4,5-tetrahydrodipicolinate + NADPH + H+ (R04199, EC 1.17.1.8). Catalysed by 4-hydroxy-tetrahydrodipicolinate reductase: KDC22_20755.

Other genes on the map:
* asd (KDC22_14155): aspartate-semialdehyde dehydrogenase [K00133; EC 1.2.1.11]
